L-arabinose degradation via L-ribulose in Peribacillus glennii

Class: Carbohydrate degradation. Proteins placed by automatic annotation (unreviewed entries).

Sub-pathway: D-xylulose 5-phosphate from L-arabinose (bacterial route)
Step 2 of 3: ribulokinase (EC 2.7.1.16). Genes: araB (D0466_10445, A0A372LDT6)
  D-ribulose + ATP = D-ribulose 5-phosphate + ADP + H(+) [RHEA:17601]
  L-ribulose + ATP = L-ribulose 5-phosphate + ADP + H(+) [RHEA:22072]
Step 2 of 3: ribulokinase (EC 2.7.1.16). Genes: araB (D0466_16815, A0A372L8P3), araB (D0466_04590, A0A372LG00)
  L-ribulose + ATP = L-ribulose 5-phosphate + ADP + H(+) [RHEA:22072]
  D-ribulose + ATP = D-ribulose 5-phosphate + ADP + H(+) [RHEA:17601]
